Organism: Parasaccharibacter apium G7 7 3c, genome GCF_002079945.1 (Alphaproteobacteria); 9 of 11 orthologous groups of one pathway present.

- PrsA, Phosphoribosylpyrophosphate synthetase (COG0462; EC 2.7.6.1): B6V90_RS00360 (WP_043559073.1, 311 aa)
  D-ribose 5-phosphate + ATP = 5-phospho-alpha-D-ribose 1-diphosphate + AMP + H(+)
- HisG, ATP phosphoribosyltransferase (COG0040; EC 2.4.2.17): B6V90_RS00220 (WP_043559032.1, 230 aa)
  1-(5-phospho-beta-D-ribosyl)-ATP + diphosphate = 5-phospho-alpha-D-ribose 1-diphosphate + ATP
- HisI2, Phosphoribosyl-ATP pyrophosphohydrolase (COG0140; EC 3.6.1.31): B6V90_RS02830 (WP_052349243.1, 120 aa)
  1-(5-phospho-beta-D-ribosyl)-ATP + H2O = 1-(5-phospho-beta-D-ribosyl)-5'-AMP + diphosphate + H(+)
- HisI1, Phosphoribosyl-AMP cyclohydrolase (COG0139; EC 3.5.4.19): B6V90_RS07655 (WP_081563179.1, 140 aa)
  1-(5-phospho-beta-D-ribosyl)-5'-AMP + H2O = 1-(5-phospho-beta-D-ribosyl)-5-[(5-phospho-beta-D-ribosylamino)methylideneamino]imidazole-4-carboxamide
- HisA, Phosphoribosylformimino-5-aminoimidazole carboxamide ribonucleotide (ProFAR) isomerase (COG0106; EC 5.3.1.16): B6V90_RS02820 (WP_227449767.1, 464 aa)
  1-(5-phospho-beta-D-ribosyl)-5-[(5-phospho-beta-D-ribosylamino)methylideneamino]imidazole-4-carboxamide = 5-[(5-phospho-1-deoxy-D-ribulos-1-ylimino)methylamino]-1-(5-phospho-beta-D-ribosyl)imidazole-4-carboxamide
- HisF, Imidazole glycerol-phosphate, synthase subunit (COG0107; EC 4.3.2.10): B6V90_RS02825 (WP_081562675.1, 253 aa)
  5-[(5-phospho-1-deoxy-D-ribulos-1-ylimino)methylamino]-1-(5-phospho-beta-D-ribosyl)imidazole-4-carboxamide + L-glutamine = D-erythro-1-(imidazol-4-yl)glycerol 3-phosphate + 5-amino-1-(5-phospho-beta-D-ribosyl)imidazole-4-carboxamide + L-glutamate + H(+)
- HisH, Imidazole glycerol-phosphate synthase, glutamine amidotransferase subunit (COG0118; EC 4.3.2.10): B6V90_RS02815 (WP_043562021.1, 214 aa)
  5-[(5-phospho-1-deoxy-D-ribulos-1-ylimino)methylamino]-1-(5-phospho-beta-D-ribosyl)imidazole-4-carboxamide + L-glutamine = D-erythro-1-(imidazol-4-yl)glycerol 3-phosphate + 5-amino-1-(5-phospho-beta-D-ribosyl)imidazole-4-carboxamide + L-glutamate + H(+)
- HisB2, Imidazole glycerol-phosphate dehydratase (COG0131; EC 4.2.1.19): B6V90_RS02810 (WP_043562024.1, 200 aa)
  D-erythro-1-(imidazol-4-yl)glycerol 3-phosphate = 3-(imidazol-4-yl)-2-oxopropyl phosphate + H2O
- HisD, Histidinol dehydrogenase (COG0141; EC 1.1.1.23): B6V90_RS00215 (WP_081562401.1, 430 aa)
  L-histidinol + 2 NAD(+) + H2O = L-histidine + 2 NADH + 3 H(+)
Not found in this genome: HisB1/GmhB (COG0241), HIS2 (COG1387)

Pathway or system: Histidine biosynthesis.
